(R)-pantothenate biosynthesis in Halopolyspora algeriensis

Class: Cofactor biosynthesis. Proteins placed by automatic annotation (unreviewed entries).

Sub-pathway: (R)-pantoate from 3-methyl-2-oxobutanoate
Step 1 of 2: 3-methyl-2-oxobutanoate hydroxymethyltransferase (EC 2.1.2.11). Genes: panB (DFQ14_1108, A0A368VHN3)
  (6R)-5,10-methylene-5,6,7,8-tetrahydrofolate + 3-methyl-2-oxobutanoate + H2O = 2-dehydropantoate + (6S)-5,6,7,8-tetrahydrofolate [RHEA:11824]
Step 2 of 2: 2-dehydropantoate 2-reductase (EC 1.1.1.169). Genes: DFQ14_12035 (A0A368VCC5)
  (R)-pantoate + NADP(+) = 2-dehydropantoate + NADPH + H(+) [RHEA:16233]

Sub-pathway: beta-alanine from L-aspartate
Step 1 of 1: aspartate 1-decarboxylase (EC 4.1.1.11). Genes: panD (DFQ14_11248, A0A368VIH5)
  L-aspartate + H(+) = beta-alanine + CO2 [RHEA:19497]

Sub-pathway: (R)-pantothenate from (R)-pantoate and beta-alanine
Step 1 of 1: pantoate--beta-alanine ligase (AMP-forming) (EC 6.3.2.1). Genes: panC (DFQ14_11249, A0A368VMB6)
  (R)-pantoate + beta-alanine + ATP = (R)-pantothenate + AMP + diphosphate + H(+) [RHEA:10912]
